Cell wall organisation > hemicellulose > arabinogalactan > modification
Petunia axillaris, MapMan bin assignment (PLAZA 5.0)

Identifier: 21.2.5.2
Parent bin: Cell wall organisation > hemicellulose > arabinogalactan
Child terms with annotated genes: Cell wall organisation > hemicellulose > arabinogalactan > modification > beta-1,3-galactosidase (GH43) (3)

Cell wall organisation > hemicellulose > arabinogalactan > modification > beta-1,3-galactosidase (GH43) (3):
Peaxi162Scf00016g10134, Peaxi162Scf00118g01926, Peaxi162Scf00548g00653
